Citrate cycle (TCA cycle) - Massilia oculi
KEGG pathway mtim00020
Organism: Massilia oculi (Prokaryotes > Bacteria > Betaproteobacteria > Massilia)
The steps and any description are KEGG's general ones. This genome's genes are matched to them by orthology.
Class: Metabolism > Carbohydrate metabolism

## Citrate cycle (TCA cycle, Krebs cycle) (module M00009, complete in this genome)
Step 1: Acetyl-CoA + Oxaloacetate <=> Citrate. Citrate + CoA <=> Acetyl-CoA + H2O + Oxaloacetate (R00351, EC 2.3.3.1). Catalysed by citrate synthase: gltA (DIR46_20740).
Step 2: Citrate <=> Isocitrate. Citrate <=> cis-Aconitate + H2O (R01325, EC 4.2.1.3). Catalysed by aconitate hydratase: acnA (DIR46_20690). Then: Isocitrate <=> cis-Aconitate + H2O (R01900, EC 4.2.1.3). Catalysed by aconitate hydratase: acnA. Alternatively: Citrate <=> Isocitrate (R01324, EC 4.2.1.3). Catalysed by aconitate hydratase: acnA.
Step 3: Isocitrate => 2-Oxoglutarate. Isocitrate + NADP+ <=> Oxalosuccinate + NADPH + H+ (R01899, EC 1.1.1.42). Catalysed by isocitrate dehydrogenase: DIR46_05490, DIR46_05520. Then: Oxalosuccinate <=> 2-Oxoglutarate + CO2 (R00268, EC 1.1.1.42). Catalysed by isocitrate dehydrogenase: DIR46_05490, DIR46_05520. Alternatively: Isocitrate + NADP+ <=> 2-Oxoglutarate + CO2 + NADPH + H+ (R00267, EC 1.1.1.42). Catalysed by isocitrate dehydrogenase: DIR46_05490, DIR46_05520.
Step 4: 2-Oxoglutarate + Enzyme N6-(lipoyl)lysine => [Dihydrolipoyllysine-residue succinyltransferase] S-succinyldihydrolipoyllysine. 2-Oxoglutarate + Thiamin diphosphate <=> 3-Carboxy-1-hydroxypropyl-ThPP + CO2 (R00621, EC 1.2.4.2). Catalysed by 2-oxoglutarate dehydrogenase E1 component: sucA (DIR46_20845). Then: 3-Carboxy-1-hydroxypropyl-ThPP + Enzyme N6-(lipoyl)lysine <=> [Dihydrolipoyllysine-residue succinyltransferase] S-succinyldihydrolipoyllysine + Thiamin diphosphate (R03316, EC 1.2.4.2). Catalysed by 2-oxoglutarate dehydrogenase E1 component: sucA. Alternatively: 2-Oxoglutarate + Enzyme N6-(lipoyl)lysine <=> [Dihydrolipoyllysine-residue succinyltransferase] S-succinyldihydrolipoyllysine + CO2 (R01700, EC 1.2.4.2). Catalysed by 2-oxoglutarate dehydrogenase E1 component: sucA.
Step 5: [Dihydrolipoyllysine-residue succinyltransferase] S-succinyldihydrolipoyllysine <=> Succinyl-CoA + Enzyme N6-(dihydrolipoyl)lysine. Succinyl-CoA + Enzyme N6-(dihydrolipoyl)lysine <=> CoA + [Dihydrolipoyllysine-residue succinyltransferase] S-succinyldihydrolipoyllysine (R02570, EC 2.3.1.61). Catalysed by 2-oxoglutarate dehydrogenase E2 component (dihydrolipoamide succinyltransferase): DIR46_20850.
Step 6: Enzyme N6-(dihydrolipoyl)lysine <=> Enzyme N6-(lipoyl)lysine. Enzyme N6-(dihydrolipoyl)lysine + NAD+ <=> Enzyme N6-(lipoyl)lysine + NADH + H+ (R07618, EC 1.8.1.4). Catalysed by dihydrolipoyl dehydrogenase: lpdA (DIR46_25620), lpdA (DIR46_18630), DIR46_14475, lpdA (DIR46_00440), lpdA (DIR46_20860).
Step 7: Succinyl-CoA <=> Succinate. ATP + Succinate + CoA <=> ADP + Orthophosphate + Succinyl-CoA (R00405, EC 6.2.1.5). Catalysed by succinyl-CoA synthetase alpha subunit: DIR46_16100; succinyl-CoA synthetase beta subunit: DIR46_16095. Alternatively: Succinyl-CoA + Acetate <=> Acetyl-CoA + Succinate (R10343, EC 2.8.3.18). Catalysed by succinyl-CoA:acetate CoA-transferase: DIR46_09605.
Step 8: Succinate <=> Fumarate. Quinone + Succinate <=> Hydroquinone + Fumarate (R02164, EC 1.3.5.1). Catalysed by succinate dehydrogenase flavoprotein subunit: DIR46_20725; succinate dehydrogenase iron-sulfur subunit: sdhB (DIR46_20730); succinate dehydrogenase cytochrome b subunit: sdhC (DIR46_20715); succinate dehydrogenase membrane anchor subunit: sdhD (DIR46_20720).
Step 9: Fumarate <=> (S)-Malate. (S)-Malate <=> Fumarate + H2O (R01082, EC 4.2.1.2). Catalysed by fumarate hydratase, class I: DIR46_07035; fumarate hydratase, class II: fumC (DIR46_06295).
Step 10: (S)-Malate => Oxaloacetate. (S)-Malate + NAD+ <=> Oxaloacetate + NADH + H+ (R00342, EC 1.1.1.37). Catalysed by malate dehydrogenase: DIR46_20705. Alternatively: (S)-Malate + Quinone <=> Oxaloacetate + Hydroquinone (R00361, EC 1.1.5.4). Catalysed by malate dehydrogenase (quinone): mqo (DIR46_13765).

## Pyruvate oxidation, pyruvate => acetyl-CoA (module M00307, complete in this genome)
Step 1: Pyruvate + Thiamin diphosphate => 2-(alpha-Hydroxyethyl)thiamine diphosphate. Pyruvate + Thiamin diphosphate <=> 2-(alpha-Hydroxyethyl)thiamine diphosphate + CO2 (R00014, EC 1.2.4.1). Catalysed by pyruvate dehydrogenase E1 component: aceE (DIR46_18620).
Step 2: 2-(alpha-Hydroxyethyl)thiamine diphosphate + Enzyme N6-(lipoyl)lysine <=> [Dihydrolipoyllysine-residue acetyltransferase] S-acetyldihydrolipoyllysine + Thiamin diphosphate (R03270, EC 1.2.4.1). Catalysed by pyruvate dehydrogenase E1 component: aceE.
Step 3: [Dihydrolipoyllysine-residue acetyltransferase] S-acetyldihydrolipoyllysine <=> Acetyl-CoA + Enzyme N6-(dihydrolipoyl)lysine. Acetyl-CoA + Enzyme N6-(dihydrolipoyl)lysine <=> CoA + [Dihydrolipoyllysine-residue acetyltransferase] S-acetyldihydrolipoyllysine (R02569, EC 2.3.1.12). Catalysed by pyruvate dehydrogenase E2 component (dihydrolipoyllysine-residue acetyltransferase): aceF (DIR46_18625).
  Alternative to steps 1-3: Pyruvate => Acetyl-CoA. Pyruvate + CoA + NAD+ <=> Acetyl-CoA + CO2 + NADH + H+ (R00209, EC 1.2.1.104). Catalysed by pyruvate dehydrogenase E1 component: aceE; dihydrolipoyl dehydrogenase: lpdA, DIR46_14475; pyruvate dehydrogenase E2 component (dihydrolipoyllysine-residue acetyltransferase): aceF.
Step 4: Enzyme N6-(dihydrolipoyl)lysine <=> Enzyme N6-(lipoyl)lysine. Reaction R07618 (lpdA, DIR46_14475), as in step 6 of module M00009.

## Further reactions
  Oxaloacetate => Phosphoenolpyruvate. GTP + Oxaloacetate <=> GDP + Phosphoenolpyruvate + CO2 (R00431, EC 4.1.1.32). Catalysed by phosphoenolpyruvate carboxykinase (GTP): DIR46_14590.
  Oxaloacetate => Phosphoenolpyruvate. ITP + Oxaloacetate <=> IDP + Phosphoenolpyruvate + CO2 (R00726, EC 4.1.1.32). Catalysed by phosphoenolpyruvate carboxykinase (GTP): DIR46_14590.

## Modules complete in this genome
  Citrate cycle, first carbon oxidation, oxaloacetate => 2-oxoglutarate (M00010)
  Citrate cycle, second carbon oxidation, 2-oxoglutarate => oxaloacetate (M00011)
  Gluconeogenesis, oxaloacetate => fructose-6P (M00003)
  Citrate cycle (TCA cycle, Krebs cycle) (M00009)
  Pyruvate oxidation, pyruvate => acetyl-CoA (M00307)
  Methylcitrate cycle (M00982)
